# Polyketide sugar unit biosynthesis - Gloeobacter violaceus
KEGG pathway gvi00523
Organism: Gloeobacter violaceus (Prokaryotes > Bacteria > Cyanobacteriota > Gloeobacter)
Projected from a reference pathway through KEGG orthologs, so not all of it need apply to this organism.
Class: Metabolism > Metabolism of terpenoids and polyketides

dTDP-L-Rha biosynthesis, Glc-1P => dTDP-L-Rha (module M00793, complete in this genome):
Step 1: D-Glucose 1-phosphate => dTDP-glucose. dTTP + D-Glucose 1-phosphate <=> Diphosphate + dTDP-glucose (R02328, EC 2.7.7.24). Catalysed by glucose-1-phosphate thymidylyltransferase: gll1783, rfbA (glr0469), rfbA (glr3237).
Step 2: dTDP-glucose => dTDP-4-oxo-6-deoxy-D-glucose. dTDP-glucose <=> dTDP-4-oxo-6-deoxy-D-glucose + H2O (R06513, EC 4.2.1.46). Catalysed by dTDP-glucose 4,6-dehydratase: rfbB (glr0468), rfbB (glr3235).
Step 3: dTDP-4-oxo-6-deoxy-D-glucose <=> dTDP-4-dehydro-beta-L-rhamnose (R06514, EC 5.1.3.13). Catalysed by dTDP-4-dehydrorhamnose 3,5-epimerase: rfbC (gll2205), rfbC (gll3702), rfbC (glr0470).
Step 4: dTDP-4-dehydro-beta-L-rhamnose => dTDP-L-rhamnose. dTDP-L-rhamnose + NADP+ <=> dTDP-4-dehydro-beta-L-rhamnose + NADPH + H+ (R02777, EC 1.1.1.133). Catalysed by dTDP-4-dehydrorhamnose reductase: ORF_ID:glr3121 (glr3121), rfbD (glr3234).

Modules complete in this genome:
- dTDP-L-Rha biosynthesis, Glc-1P => dTDP-L-Rha (M00793)
